Hypericibacter-adhaerens (paromita98/RECONSTRUCTION-OF-GENOME-SCALE-METABOLIC-MODEL): L-histidine degradation II
Organism: Hypericibacter adhaerens
5 reactions and 6 genes.

1. L-histidine ammonia-lyase (urocanate-forming), EC 4.3.1.3
   L-Histidine => NH3 + Urocanate  (cytosol)
   Genes: NZ_CP042582_1_1887181_1885676 or NZ_CP042582_1_5180079_5178592

2. 4,5-Dihydro-4-oxo-5-imidazolepropanoate hydro-lyase, EC 4.2.1.49
   H2O + Urocanate => H+ + 4-Imidazolone-5-propanoate  (cytosol)
   Genes: NZ_CP042582_1_1873028_1871382

3. 4-imidazolone-5-propanoate amidohydrolase, EC 3.5.2.7
   H2O + H+ + 4-Imidazolone-5-propanoate => N-Formimino-L-glutamate  (cytosol)
   Genes: NZ_CP042582_1_1877009_1875813

4. N-Formimino-L-glutamate iminohydrolase, EC 3.5.3.13
   H2O + N-Formimino-L-glutamate <=> NH3 + N-Formyl-L-glutamate  (cytosol)
   Genes: NZ_CP042582_1_1881820_1883157

5. N-Formyl-L-glutamate amidohydrolase, EC 3.5.1.68
   H2O + N-Formyl-L-glutamate => L-Glutamate + Formate  (cytosol)
   Genes: NZ_CP042582_1_1874329_1875045

Genes: NZ_CP042582_1_1874329_1875045, NZ_CP042582_1_1887181_1885676, NZ_CP042582_1_5180079_5178592, NZ_CP042582_1_1881820_1883157, NZ_CP042582_1_1877009_1875813, NZ_CP042582_1_1873028_1871382